Biosynthesis of unsaturated fatty acids - Crocodylus porosus (Australian saltwater crocodile)
KEGG pathway cpoo01040
Organism: Crocodylus porosus (Australian saltwater crocodile) (Eukaryotes > Animals > Reptiles > Crocodylia)
Genes are placed on KEGG's reference pathway by orthology. The organism may not use every step.
Class: Metabolism > Lipid metabolism

beta-Oxidation, peroxisome, VLCFA (module M00861, complete in this genome):
1. (6Z,9Z,12Z,15Z,18Z,21Z)-Tetracosahexaenoyl-CoA => (2E,6Z,9Z,12Z,15Z,18Z,21Z)-Tetracosaheptaenoyl-CoA. (6Z,9Z,12Z,15Z,18Z,21Z)-Tetracosahexaenoyl-CoA + Oxygen <=> (2E,6Z,9Z,12Z,15Z,18Z,21Z)-Tetracosaheptaenoyl-CoA + Hydrogen peroxide (R07934, EC 1.3.3.6). Catalysed by acyl-CoA oxidase: ACOX1 (109315088), ACOX3 (109322284).
2. (2E,6Z,9Z,12Z,15Z,18Z,21Z)-Tetracosaheptaenoyl-CoA => (3R,6Z,9Z,12Z,15Z,18Z,21Z)-3-Hydroxytetracosahexaenoyl-CoA. (3R,6Z,9Z,12Z,15Z,18Z,21Z)-3-Hydroxytetracosahexaenoyl-CoA <=> (2E,6Z,9Z,12Z,15Z,18Z,21Z)-Tetracosaheptaenoyl-CoA + H2O (R07935, EC 4.2.1.119). Catalysed by (3R)-3-hydroxyacyl-CoA dehydrogenase / 3a,7a,12a-trihydroxy-5b-cholest-24-enoyl-CoA hydratase / enoyl-CoA hydratase 2: HSD17B4 (109323436).
3. (3R,6Z,9Z,12Z,15Z,18Z,21Z)-3-Hydroxytetracosahexaenoyl-CoA => (6Z,9Z,12Z,15Z,18Z,21Z)-3-Oxotetracosahexaenoyl-CoA. (3R,6Z,9Z,12Z,15Z,18Z,21Z)-3-Hydroxytetracosahexaenoyl-CoA + NAD+ <=> (6Z,9Z,12Z,15Z,18Z,21Z)-3-Oxotetracosahexaenoyl-CoA + NADH + H+ (R07936, EC 1.1.1.-). Catalysed by (3R)-3-hydroxyacyl-CoA dehydrogenase / 3a,7a,12a-trihydroxy-5b-cholest-24-enoyl-CoA hydratase / enoyl-CoA hydratase 2: HSD17B4.
4. (6Z,9Z,12Z,15Z,18Z,21Z)-3-Oxotetracosahexaenoyl-CoA => (4Z,7Z,10Z,13Z,16Z,19Z)-Docosahexaenoyl-CoA. (4Z,7Z,10Z,13Z,16Z,19Z)-Docosahexaenoyl-CoA + Acetyl-CoA <=> CoA + (6Z,9Z,12Z,15Z,18Z,21Z)-3-Oxotetracosahexaenoyl-CoA (R07937, EC 2.3.1.16). Catalysed by acetyl-CoA acyltransferase 1: ACAA1 (109306579).
5. New starting compound: (6Z,9Z,12Z,15Z,18Z)-Tetracosapentaenoyl-CoA => (2E,6Z,9Z,12Z,15Z,18Z)-Tetracosahexaenoyl-CoA. (6Z,9Z,12Z,15Z,18Z)-Tetracosapentaenoyl-CoA + Oxygen <=> (2E,6Z,9Z,12Z,15Z,18Z)-Tetracosahexaenoyl-CoA + Hydrogen peroxide (R07950, EC 1.3.3.6). Catalysed by acyl-CoA oxidase: ACOX1, ACOX3.
6. (2E,6Z,9Z,12Z,15Z,18Z)-Tetracosahexaenoyl-CoA => (3R,6Z,9Z,12Z,15Z,18Z)-3-Hydroxytetracosapentaenoyl-CoA. (3R,6Z,9Z,12Z,15Z,18Z)-3-Hydroxytetracosapentaenoyl-CoA <=> (2E,6Z,9Z,12Z,15Z,18Z)-Tetracosahexaenoyl-CoA + H2O (R07951, EC 4.2.1.119). Catalysed by (3R)-3-hydroxyacyl-CoA dehydrogenase / 3a,7a,12a-trihydroxy-5b-cholest-24-enoyl-CoA hydratase / enoyl-CoA hydratase 2: HSD17B4.
7. (3R,6Z,9Z,12Z,15Z,18Z)-3-Hydroxytetracosapentaenoyl-CoA => (6Z,9Z,12Z,15Z,18Z)-3-Oxotetracosapentaenoyl-CoA. (3R,6Z,9Z,12Z,15Z,18Z)-3-Hydroxytetracosapentaenoyl-CoA + NAD+ <=> (6Z,9Z,12Z,15Z,18Z)-3-Oxotetracosapentaenoyl-CoA + NADH + H+ (R07952, EC 1.1.1.-). Catalysed by (3R)-3-hydroxyacyl-CoA dehydrogenase / 3a,7a,12a-trihydroxy-5b-cholest-24-enoyl-CoA hydratase / enoyl-CoA hydratase 2: HSD17B4.
8. (6Z,9Z,12Z,15Z,18Z)-3-Oxotetracosapentaenoyl-CoA => (4Z,7Z,10Z,13Z,16Z)-Docosapentaenoyl-CoA. (4Z,7Z,10Z,13Z,16Z)-Docosapentaenoyl-CoA + Acetyl-CoA <=> CoA + (6Z,9Z,12Z,15Z,18Z)-3-Oxotetracosapentaenoyl-CoA (R07953, EC 2.3.1.16). Catalysed by acetyl-CoA acyltransferase 1: ACAA1.

Further reactions:
* (4Z,7Z,10Z,13Z,16Z,19Z)-Docosahexaenoyl-CoA => (4Z,7Z,10Z,13Z,16Z,19Z)-Docosahexaenoic acid. (4Z,7Z,10Z,13Z,16Z,19Z)-Docosahexaenoyl-CoA + H2O <=> CoA + (4Z,7Z,10Z,13Z,16Z,19Z)-Docosahexaenoic acid (R08180, EC 3.1.2.2). Catalysed by acyl-coenzyme A thioesterase 1/2/4: 109320782, 109321406.
* Palmitoyl-CoA => Hexadecanoic acid. Palmitoyl-CoA + H2O <=> CoA + Hexadecanoic acid (R01274, EC 3.1.2.2). Catalysed by acyl-coenzyme A thioesterase 1/2/4: 109320782, 109321406; acyl-coenzyme A thioesterase 7: ACOT7 (109314184).
* Palmitoyl-CoA => 3-Oxostearoyl-CoA + CO2 + CoA. Malonyl-CoA + Palmitoyl-CoA <=> 3-Oxostearoyl-CoA + CoA + CO2 (R07758, EC 2.3.1.199). Catalysed by elongation of very long chain fatty acids protein 6: ELOVL6 (109309385).
* 3-Oxostearoyl-CoA + NADPH + H+ => NADP+ + 3-Hydroxyoctadecanoyl-CoA. 3-Oxostearoyl-CoA + NADPH + H+ <=> 3-Hydroxyoctadecanoyl-CoA + NADP+ (R07759, EC 1.1.1.330). Catalysed by 17beta-estradiol 17-dehydrogenase / very-long-chain 3-oxoacyl-CoA reductase: HSD17B12 (109321171).
* 3-Hydroxyoctadecanoyl-CoA => (2E)-Octadecenoyl-CoA. 3-Hydroxyoctadecanoyl-CoA <=> (2E)-Octadecenoyl-CoA + H2O (R07760, EC 4.2.1.134). Catalysed by very-long-chain (3R)-3-hydroxyacyl-CoA dehydratase: HACD1 (109308184), HACD3 (109308788), HACD2 (109322647), HACD4 (109323363).
* NADPH + H+ + (2E)-Octadecenoyl-CoA => Stearoyl-CoA. (2E)-Octadecenoyl-CoA + NADPH + H+ <=> Stearoyl-CoA + NADP+ (R07761, EC 1.3.1.93). Catalysed by very-long-chain enoyl-CoA reductase: TECR (109307274).
* Stearoyl-CoA => Oleoyl-CoA. Stearoyl-CoA + 2 Ferrocytochrome b5 + Oxygen + 2 H+ <=> Oleoyl-CoA + 2 Ferricytochrome b5 + 2 H2O (R02222, EC 1.14.19.1). Catalysed by stearoyl-CoA desaturase (Delta-9 desaturase): SCD5 (109322277), SCD (109324156).
* Oleoyl-CoA => (9Z)-Octadecenoic acid. Oleoyl-CoA + H2O <=> CoA + (9Z)-Octadecenoic acid (R08176, EC 3.1.2.2). Catalysed by acyl-coenzyme A thioesterase 1/2/4: 109320782, 109321406; acyl-coenzyme A thioesterase 7: ACOT7.
* Linoleoyl-CoA => gamma-Linolenoyl-CoA. Linoleoyl-CoA + 2 Ferrocytochrome b5 + Oxygen + 2 H+ <=> gamma-Linolenoyl-CoA + 2 Ferricytochrome b5 + 2 H2O (R03814, EC 1.14.19.3). Catalysed by acyl-CoA 6-desaturase (Delta-6 desaturase): 109318131.
* gamma-Linolenoyl-CoA => (6Z,9Z,12Z)-Octadecatrienoic acid. gamma-Linolenoyl-CoA + H2O <=> CoA + (6Z,9Z,12Z)-Octadecatrienoic acid (R08181, EC 3.1.2.2). Catalysed by acyl-coenzyme A thioesterase 1/2/4: 109320782, 109321406; acyl-coenzyme A thioesterase 7: ACOT7.
* Linoleoyl-CoA => Linoleate. Linoleoyl-CoA + H2O <=> CoA + Linoleate (R08177, EC 3.1.2.2). Catalysed by acyl-coenzyme A thioesterase 1/2/4: 109320782, 109321406; acyl-coenzyme A thioesterase 7: ACOT7.
* (9Z,12Z,15Z)-Octadecatrienoyl-CoA => (6Z,9Z,12Z,15Z)-Octadecatetraenoyl-CoA. (9Z,12Z,15Z)-Octadecatrienoyl-CoA + 2 Ferrocytochrome b5 + Oxygen + 2 H+ <=> (6Z,9Z,12Z,15Z)-Octadecatetraenoyl-CoA + 2 Ferricytochrome b5 + 2 H2O (R07933, EC 1.14.19.3). Catalysed by acyl-CoA 6-desaturase (Delta-6 desaturase): 109318131.
* (9Z,12Z,15Z)-Octadecatrienoyl-CoA => (9Z,12Z,15Z)-Octadecatrienoic acid. (9Z,12Z,15Z)-Octadecatrienoyl-CoA + H2O <=> CoA + (9Z,12Z,15Z)-Octadecatrienoic acid (R08178, EC 3.1.2.2). Catalysed by acyl-coenzyme A thioesterase 1/2/4: 109320782, 109321406; acyl-coenzyme A thioesterase 7: ACOT7.
* Oleoyl-CoA => (6Z,9Z)-Octadecadienoyl-CoA. Oleoyl-CoA + 2 Ferrocytochrome b5 + Oxygen + 2 H+ <=> (6Z,9Z)-Octadecadienoyl-CoA + 2 Ferricytochrome b5 + 2 H2O (R12167, EC 1.14.19.3). Catalysed by acyl-CoA 6-desaturase (Delta-6 desaturase): 109318131.
* Stearoyl-CoA => Octadecanoic acid. Stearoyl-CoA + H2O <=> CoA + Octadecanoic acid (R08174, EC 3.1.2.2). Catalysed by acyl-coenzyme A thioesterase 1/2/4: 109320782, 109321406; acyl-coenzyme A thioesterase 7: ACOT7.
* Eicosanoyl-CoA => Icosanoic acid. Eicosanoyl-CoA + H2O <=> CoA + Icosanoic acid (R08175, EC 3.1.2.2). Catalysed by acyl-coenzyme A thioesterase 1/2/4: 109320782, 109321406.
* (9Z,12Z,15Z,18Z,21Z)-Tetracosapentaenoyl-CoA => (6Z,9Z,12Z,15Z,18Z,21Z)-Tetracosahexaenoyl-CoA. (9Z,12Z,15Z,18Z,21Z)-Tetracosapentaenoyl-CoA + 2 Ferrocytochrome b5 + Oxygen + 2 H+ <=> (6Z,9Z,12Z,15Z,18Z,21Z)-Tetracosahexaenoyl-CoA + 2 Ferricytochrome b5 + 2 H2O (R11110, EC 1.14.19.3). Catalysed by acyl-CoA 6-desaturase (Delta-6 desaturase): 109318131.
* (9Z,12Z,15Z,18Z)-Tetracosatetraenoyl-CoA => (6Z,9Z,12Z,15Z,18Z)-Tetracosapentaenoyl-CoA. (9Z,12Z,15Z,18Z)-Tetracosatetraenoyl-CoA + 2 Ferrocytochrome b5 + Oxygen + 2 H+ <=> (6Z,9Z,12Z,15Z,18Z)-Tetracosapentaenoyl-CoA + 2 Ferricytochrome b5 + 2 H2O (R11111, EC 1.14.19.3). Catalysed by acyl-CoA 6-desaturase (Delta-6 desaturase): 109318131.
* Icosenoyl-CoA => (8Z,11Z)-Icosadienoyl-CoA. Icosenoyl-CoA + 2 Ferrocytochrome b5 + Oxygen + 2 H+ <=> (8Z,11Z)-Icosadienoyl-CoA + 2 Ferricytochrome b5 + 2 H2O (R12168, EC 1.14.19.3). Catalysed by acyl-CoA 6-desaturase (Delta-6 desaturase): 109318131.
* (8Z,11Z)-Icosadienoyl-CoA => (5Z,8Z,11Z)-Icosatrienoyl-CoA. (8Z,11Z)-Icosadienoyl-CoA + 2 Ferrocytochrome b5 + Oxygen + 2 H+ <=> (5Z,8Z,11Z)-Icosatrienoyl-CoA + 2 Ferricytochrome b5 + 2 H2O (R12169, EC 1.14.19.44). Catalysed by acyl-CoA (8-3)-desaturase (Delta-5 desaturase): 109318130, 109318222.
* (11Z,14Z,17Z)-Icosatrienoyl-CoA => (8Z,11Z,14Z,17Z)-Icosatetraenoyl-CoA. (11Z,14Z,17Z)-Icosatrienoyl-CoA + 2 Ferrocytochrome b5 + Oxygen + 2 H+ <=> (8Z,11Z,14Z,17Z)-Icosatetraenoyl-CoA + 2 Ferricytochrome b5 + 2 H2O (R12170, EC 1.14.19.3). Catalysed by acyl-CoA 6-desaturase (Delta-6 desaturase): 109318131.
* (8Z,11Z,14Z,17Z)-Icosatetraenoyl-CoA => (5Z,8Z,11Z,14Z,17Z)-Icosapentaenoyl-CoA. (8Z,11Z,14Z,17Z)-Icosatetraenoyl-CoA + 2 Ferrocytochrome b5 + Oxygen + 2 H+ <=> (5Z,8Z,11Z,14Z,17Z)-Icosapentaenoyl-CoA + 2 Ferricytochrome b5 + 2 H2O (R11060, EC 1.14.19.44). Catalysed by acyl-CoA (8-3)-desaturase (Delta-5 desaturase): 109318130, 109318222.
* (5Z,8Z,11Z,14Z,17Z)-Icosapentaenoyl-CoA => (5Z,8Z,11Z,14Z,17Z)-Icosapentaenoic acid. (5Z,8Z,11Z,14Z,17Z)-Icosapentaenoyl-CoA + H2O <=> CoA + (5Z,8Z,11Z,14Z,17Z)-Icosapentaenoic acid (R08179, EC 3.1.2.2). Catalysed by acyl-coenzyme A thioesterase 1/2/4: 109320782, 109321406.
* (11Z,14Z)-Icosadienoyl-CoA => 8,11,14-Eicosatrienoyl-CoA. (11Z,14Z)-Icosadienoyl-CoA + 2 Ferrocytochrome b5 + Oxygen + 2 H+ <=> 8,11,14-Eicosatrienoyl-CoA + 2 Ferricytochrome b5 + 2 H2O (R12171, EC 1.14.19.3). Catalysed by acyl-CoA 6-desaturase (Delta-6 desaturase): 109318131.
* 8,11,14-Eicosatrienoyl-CoA => Dihomo-gamma-linolenate. 8,11,14-Eicosatrienoyl-CoA + H2O <=> CoA + Dihomo-gamma-linolenate (R08182, EC 3.1.2.2). Catalysed by acyl-coenzyme A thioesterase 1/2/4: 109320782, 109321406.
* 8,11,14-Eicosatrienoyl-CoA => Arachidonyl-CoA. 8,11,14-Eicosatrienoyl-CoA + 2 Ferrocytochrome b5 + Oxygen + 2 H+ <=> Arachidonyl-CoA + 2 Ferricytochrome b5 + 2 H2O (R11059, EC 1.14.19.44). Catalysed by acyl-CoA (8-3)-desaturase (Delta-5 desaturase): 109318130, 109318222.
* Arachidonyl-CoA => Arachidonate. Arachidonyl-CoA + H2O <=> CoA + Arachidonate (R08183, EC 3.1.2.2). Catalysed by acyl-coenzyme A thioesterase 1/2/4: 109320782, 109321406.
* Palmitoyl-CoA => Sapienoyl-CoA. Palmitoyl-CoA + 2 Ferrocytochrome b5 + Oxygen + 2 H+ <=> Sapienoyl-CoA + 2 Ferricytochrome b5 + 2 H2O (R12172, EC 1.14.19.3). Catalysed by acyl-CoA 6-desaturase (Delta-6 desaturase): 109318131.
* Palmitoyl-CoA => Palmitoleoyl-CoA. Palmitoyl-CoA + 2 Ferrocytochrome b5 + Oxygen + 2 H+ <=> Palmitoleoyl-CoA + 2 Ferricytochrome b5 + 2 H2O (R12173, EC 1.14.19.1). Catalysed by stearoyl-CoA desaturase (Delta-9 desaturase): SCD5, SCD.

Other genes on the map:
* ELOVL1 (109307384): elongation of very long chain fatty acids protein 1 [K10247; EC 2.3.1.199]
* ELOVL2 (109315505): elongation of very long chain fatty acids protein 2 [K10205; EC 2.3.1.199]
* ELOVL4 (109311815): elongation of very long chain fatty acids protein 4 [K10249; EC 2.3.1.199]
* ELOVL5 (109311732): elongation of very long chain fatty acids protein 5 [K10244; EC 2.3.1.199]
* ELOVL7 (109307943): elongation of very long chain fatty acids protein 7 isoform X1 [K10250; EC 2.3.1.199]
* 109323479: acyl-coenzyme A amino acid N-acyltransferase 1-like [K00659; EC 2.3.1.65, 3.1.2.27, 3.1.2.2]
* 109323497: acyl-coenzyme A amino acid N-acyltransferase 1-like [K00659; EC 2.3.1.65, 3.1.2.27, 3.1.2.2]

Compounds on the reference map, across all species:
Palmitoyl-CoA; Arachidonate; Hexadecanoic acid; Stearoyl-CoA; Oleoyl-CoA; (9Z)-Octadecenoic acid; Oleoyl-[acyl-carrier protein]; Octadecanoic acid; Linoleate; Eicosanoyl-CoA; Linoleoyl-CoA; Arachidonyl-CoA; gamma-Linolenoyl-CoA; Dihomo-gamma-linolenate; 8,11,14-Eicosatrienoyl-CoA; Octadecanoyl-[acyl-carrier protein]; Hexadecanoyl-[acp]; Icosanoic acid; (6Z,9Z,12Z)-Octadecatrienoic acid; (9Z,12Z,15Z)-Octadecatrienoic acid; (5Z,8Z,11Z,14Z,17Z)-Icosapentaenoic acid; (4Z,7Z,10Z,13Z,16Z,19Z)-Docosahexaenoic acid; Docosanoic acid; Erucic acid; Tetracosanoic acid; (15Z)-Tetracosenoic acid; Linoleoyl-[acyl-carrier protein]; alpha-Linolenoyl-ACP; (9Z,12Z,15Z)-Octadecatrienoyl-CoA; (6Z,9Z,12Z,15Z)-Octadecatetraenoyl-CoA; (8Z,11Z,14Z,17Z)-Icosatetraenoyl-CoA; (5Z,8Z,11Z,14Z,17Z)-Icosapentaenoyl-CoA; (7Z,10Z,13Z,16Z,19Z)-Docosapentaenoyl-CoA; (9Z,12Z,15Z,18Z,21Z)-Tetracosapentaenoyl-CoA; (6Z,9Z,12Z,15Z,18Z,21Z)-Tetracosahexaenoyl-CoA; (4Z,7Z,10Z,13Z,16Z,19Z)-Docosahexaenoyl-CoA; (7Z,10Z,13Z,16Z)-Docosatetraenoyl-CoA; (9Z,12Z,15Z,18Z)-Tetracosatetraenoyl-CoA; (6Z,9Z,12Z,15Z,18Z)-Tetracosapentaenoyl-CoA; (4Z,7Z,10Z,13Z,16Z)-Docosapentaenoyl-CoA; (11Z,14Z,17Z)-Icosatrienoyl-CoA; (11Z,14Z)-Icosadienoyl-CoA; (7Z,10Z,13Z,16Z,19Z)-Docosapentaenoic acid; Icosatrienoic acid; Icosadienoic acid; Icosenoic acid; Adrenic acid; Docosanoyl-CoA; Tetracosanoyl-CoA; Icosenoyl-CoA; Docosenoyl-CoA; Tetracosenoyl-CoA; (13Z,16Z)-Docosadienoic acid; (13Z,16Z)-Docosadienoyl-CoA; Ximenoyl-CoA; Palmitoleoyl-CoA; Cerotoyl-CoA; Montanoyl-CoA; (6Z,9Z)-Octadecadienoyl-CoA; (8Z,11Z)-Icosadienoyl-CoA; (5Z,8Z,11Z)-Icosatrienoyl-CoA; (7Z,10Z,13Z)-Docosatrienoyl-CoA; Sapienoyl-CoA; cis-Vaccenoyl-CoA; Paullinoyl-CoA; (11Z,14Z,17Z,20Z,23Z)-Hexacosapentaenoyl-CoA; (13Z,16Z,19Z,22Z,25Z)-Octacosapentaenoyl-CoA; (8Z,11Z,14Z,17Z,20Z,23Z)-Hexacosahexaenoyl-CoA; (10Z,13Z,16Z,19Z,22Z,25Z)-Octacosahexaenoyl-CoA; (11Z,14Z,17Z,20Z)-Hexacosatetraenoyl-CoA; (13Z,16Z,19Z,22Z)-Octacosatetraenoyl-CoA; (8Z,11Z,14Z,17Z,20Z)-Hexacosapentaenoyl-CoA; (10Z,13Z,16Z,19Z,22Z)-Octacosapentaenoyl-CoA; (6Z,9Z)-Hexadecadienoyl-CoA

Modules complete in this genome:
* Fatty acid elongation in endoplasmic reticulum (M00415)
* beta-Oxidation, peroxisome, VLCFA (M00861)
